L-histidine biosynthesis in Citrifermentans bremense

Class: Amino-acid biosynthesis. Proteins placed by automatic annotation (unreviewed entries).

Sub-pathway: L-histidine from 5-phospho-alpha-D-ribose 1-diphosphate
Step 1 of 9: ATP phosphoribosyltransferase (EC 2.4.2.17). Genes: hisG (GEOBRER4_n0759, A0A6S6LWF0), hisG (GEOBRER4_n3760, A0A6S6MBN3)
  1-(5-phospho-beta-D-ribosyl)-ATP + diphosphate = 5-phospho-alpha-D-ribose 1-diphosphate + ATP [RHEA:18473]
Step 2 of 9: phosphoribosyl-ATP diphosphatase (EC 3.6.1.31). Genes: hisE (GEOBRER4_36080, A0A6S6M524), hisE (GEOBRER4_n3753, A0A7R7FSL8)
  1-(5-phospho-beta-D-ribosyl)-ATP + H2O = 1-(5-phospho-beta-D-ribosyl)-5'-AMP + diphosphate + H(+) [RHEA:22828]
Step 3 of 9: phosphoribosyl-AMP cyclohydrolase (EC 3.5.4.19); phosphoribosyl-ATP diphosphatase (EC 3.6.1.31). Genes: hisI (GEOBRER4_n0758, A0A6S6LVN5)
  1-(5-phospho-beta-D-ribosyl)-5'-AMP + H2O = 1-(5-phospho-beta-D-ribosyl)-5-[(5-phospho-beta-D-ribosylamino)methylideneamino]imidazole-4-carboxamide [RHEA:20049]
  1-(5-phospho-beta-D-ribosyl)-ATP + H2O = 1-(5-phospho-beta-D-ribosyl)-5'-AMP + diphosphate + H(+) [RHEA:22828]
Step 4 of 9: 1-(5-phosphoribosyl)-5-[(5-phosphoribosylamino)methylideneamino]imidazole-4-carboxamide isomerase (EC 5.3.1.16). Genes: hisA (GEOBRER4_n3755, A0A6S6M5A7)
  1-(5-phospho-beta-D-ribosyl)-5-[(5-phospho-beta-D-ribosylamino)methylideneamino]imidazole-4-carboxamide = 5-[(5-phospho-1-deoxy-D-ribulos-1-ylimino)methylamino]-1-(5-phospho-beta-D-ribosyl)imidazole-4-carboxamide [RHEA:15469]
Step 5 of 9: imidazole glycerol-phosphate synthase (EC 4.3.2.10). Genes: hisF (GEOBRER4_n3754, A0A6S6M605)
  5-[(5-phospho-1-deoxy-D-ribulos-1-ylimino)methylamino]-1-(5-phospho-beta-D-ribosyl)imidazole-4-carboxamide + L-glutamine = D-erythro-1-(imidazol-4-yl)glycerol 3-phosphate + 5-amino-1-(5-phospho-beta-D-ribosyl)imidazole-4-carboxamide + L-glutamate + H(+) [RHEA:24793]
Step 5 of 9: imidazole glycerol-phosphate synthase (EC 4.3.2.10); glutaminase (EC 3.5.1.2). Genes: hisH (GEOBRER4_n3756, A0A6S6MBE7)
  5-[(5-phospho-1-deoxy-D-ribulos-1-ylimino)methylamino]-1-(5-phospho-beta-D-ribosyl)imidazole-4-carboxamide + L-glutamine = D-erythro-1-(imidazol-4-yl)glycerol 3-phosphate + 5-amino-1-(5-phospho-beta-D-ribosyl)imidazole-4-carboxamide + L-glutamate + H(+) [RHEA:24793]
  L-glutamine + H2O = L-glutamate + NH4(+) [RHEA:15889]
Step 6 of 9: imidazoleglycerol-phosphate dehydratase (EC 4.2.1.19). Genes: hisB (GEOBRER4_n3757, A0A6S6M3D0)
  D-erythro-1-(imidazol-4-yl)glycerol 3-phosphate = 3-(imidazol-4-yl)-2-oxopropyl phosphate + H2O [RHEA:11040]
Step 7 of 9: histidinol-phosphate transaminase (EC 2.6.1.9). Genes: hisC (GEOBRER4_n0236, A0A6S6M154)
  L-histidinol phosphate + 2-oxoglutarate = 3-(imidazol-4-yl)-2-oxopropyl phosphate + L-glutamate [RHEA:23744]
Step 9 of 9: histidinol dehydrogenase (EC 1.1.1.23). Genes: hisD (GEOBRER4_n3758, A0A6S6M5A8)
  L-histidinol + 2 NAD(+) + H2O = L-histidine + 2 NADH + 3 H(+) [RHEA:20641]

Not placed at a step:
Member: histidine--tRNA ligase (EC 6.1.1.21). Genes: hisZ (GEOBRER4_n0580, A0A6S6LWI4)
  tRNA(His) + L-histidine + ATP = L-histidyl-tRNA(His) + AMP + diphosphate + H(+) [RHEA:17313]
